Organism: Tarenaya hassleriana
Source: PlantRegMap
Method: promoter motif matches that lie in conserved elements or pass the FunTFBS conservation filter

Targets with a functional binding site (FunTFBS) (81):
LOC104799212, LOC104799402, LOC104799711, LOC104799966, LOC104799974, LOC104800177, LOC104800813, LOC104801811, LOC104802027, LOC104802283, LOC104803259, LOC104803448, LOC104803767, LOC104803899, LOC104804161, LOC104804163, LOC104804797, LOC104805233, LOC104805558, LOC104805559, LOC104805656, LOC104805892, LOC104805930, LOC104806106, LOC104806199,
LOC104806356, LOC104806519, LOC104806570, LOC104806874, LOC104807036, LOC104807897, LOC104807924, LOC104809201, LOC104809307, LOC104809354, LOC104809652, LOC104809756, LOC104809983, LOC104810318, LOC104811149, LOC104811421, LOC104811620, LOC104812305, LOC104812353, LOC104812680, LOC104812768, LOC104812966, LOC104813011, LOC104813226, LOC104814188,
LOC104814565, LOC104814912, LOC104815375, LOC104815637, LOC104815781, LOC104815989, LOC104816377, LOC104817176, LOC104817235, LOC104818180, LOC104818530, LOC104818914, LOC104819208, LOC104819581, LOC104820666, LOC104821250, LOC104822162, LOC104822224, LOC104823683, LOC104824144, LOC104824838, LOC104824868, LOC104825381, LOC104825516, LOC104826247,
LOC104826784, LOC104826832, LOC104826990, LOC104827172, LOC104827730, TRNAR-ACG

Targets with a motif in a conserved element (493):
LOC104798343, LOC104798357, LOC104798463, LOC104798471, LOC104798527, LOC104798539, LOC104798540, LOC104798717, LOC104798912, LOC104799153, LOC104799271, LOC104799298, LOC104799329, LOC104799425, LOC104799500, LOC104799600, LOC104799737, LOC104799850, LOC104799852, LOC104799903, LOC104800009, LOC104800129, LOC104800209, LOC104800217, LOC104800218,
LOC104800228, LOC104800262, LOC104800595, LOC104800652, LOC104800687, LOC104800727, LOC104800735, LOC104800742, LOC104801095, LOC104801178, LOC104801189, LOC104801195, LOC104801393, LOC104801398, LOC104801425, LOC104801920, LOC104802042, LOC104802082, LOC104802086, LOC104802166, LOC104802167, LOC104802232, LOC104802257, LOC104802350, LOC104802394,
LOC104802431, LOC104802471, LOC104802537, LOC104802600, LOC104802605, LOC104802744, LOC104802760, LOC104802833, LOC104802858, LOC104802910, LOC104802933, LOC104802935, LOC104802957, LOC104802973, LOC104802978, LOC104803006, LOC104803022, LOC104803125, LOC104803168, LOC104803183, LOC104803214, LOC104803235, LOC104803262, LOC104803356, LOC104803391,
LOC104803835, LOC104803872, LOC104803929, LOC104803995, LOC104804009, LOC104804176, LOC104804230, LOC104804251, LOC104804353, LOC104804365, LOC104804554, LOC104804622, LOC104804642, LOC104804816, LOC104804992, LOC104805155, LOC104805172, LOC104805199, LOC104805312, LOC104805340, LOC104805354, LOC104805387, LOC104805416, LOC104805471, LOC104805507,
LOC104805513, LOC104805648, LOC104805651, LOC104805680, LOC104805770, LOC104805870, LOC104805872, LOC104805975, LOC104805981, LOC104805983, LOC104806105, LOC104806173, LOC104806198, LOC104806234, LOC104806306, LOC104806358, LOC104806431, LOC104806446, LOC104806459, LOC104806488, LOC104806503, LOC104806520, LOC104806538, LOC104806550, LOC104806552,
LOC104806689, LOC104806690, LOC104806694, LOC104806705, LOC104806855, LOC104806920, LOC104806921, LOC104806953, LOC104807068, LOC104807127, LOC104807191, LOC104807223, LOC104807247, LOC104807331, LOC104807393, LOC104807522, LOC104807526, LOC104807701, LOC104807832, LOC104807843, LOC104807886, LOC104808070, LOC104808089, LOC104808109, LOC104808198,
LOC104808227, LOC104808344, LOC104808533, LOC104808621, LOC104808640, LOC104808722, LOC104808723, LOC104808731, LOC104808897, LOC104809017, LOC104809068, LOC104809074, LOC104809271, LOC104809291, LOC104809296, LOC104809359, LOC104809362, LOC104809380, LOC104809423, LOC104809436, LOC104809551, LOC104809587, LOC104809617, LOC104809829, LOC104809830,
LOC104809831, LOC104809832, LOC104809834, LOC104809970, LOC104809972, LOC104809998, LOC104810068, LOC104810089, LOC104810102, LOC104810109, LOC104810121, LOC104810122, LOC104810322, LOC104810347, LOC104810357, LOC104810374, LOC104810375, LOC104810412, LOC104810459, LOC104810461, LOC104810527, LOC104810667, LOC104810765, LOC104810771, LOC104810812,
LOC104810952, LOC104810955, LOC104811178, LOC104811203, LOC104811220, LOC104811295, LOC104811394, LOC104811427, LOC104811521, LOC104811601, LOC104811691, LOC104811692, LOC104811693, LOC104811699, LOC104811700, LOC104811705, LOC104811733, LOC104811741, LOC104811743, LOC104811821, LOC104811902, LOC104811908, LOC104812019, LOC104812020, LOC104812081,
LOC104812096, LOC104812179, LOC104812274, LOC104812276, LOC104812311, LOC104812327, LOC104812329, LOC104812373, LOC104812439, LOC104812475, LOC104812506, LOC104812615, LOC104812616, LOC104812703, LOC104812716, LOC104812797, LOC104812842, LOC104812845, LOC104812890, LOC104812962, LOC104813111, LOC104813204, LOC104813309, LOC104813364, LOC104813394,
LOC104813396, LOC104813564, LOC104813594, LOC104813596, LOC104813629, LOC104813667, LOC104813751, LOC104813834, LOC104813880, LOC104813929, LOC104813967, LOC104814077, LOC104814157, LOC104814304, LOC104814375, LOC104814376, LOC104814440, LOC104814590, LOC104814706, LOC104814755, LOC104814832, LOC104814892, LOC104814933, LOC104814977, LOC104814978,
LOC104815119, LOC104815168, LOC104815227, LOC104815359, LOC104815396, LOC104815559, LOC104815573, LOC104815583, LOC104815593, LOC104815594, LOC104815629, LOC104815900, LOC104815978, LOC104815979, LOC104815983, LOC104816082, LOC104816101, LOC104816108, LOC104816196, LOC104816207, LOC104816313, LOC104816314, LOC104816333, LOC104816418, LOC104816426,
LOC104816482, LOC104816534, LOC104816539, LOC104816574, LOC104816650, LOC104816655, LOC104816876, LOC104816909, LOC104817026, LOC104817036, LOC104817063, LOC104817173, LOC104817281, LOC104817303, LOC104817305, LOC104817312, LOC104817365, LOC104817374, LOC104817442, LOC104817470, LOC104817528, LOC104817607, LOC104817622, LOC104817652, LOC104817693,
LOC104817705, LOC104817845, LOC104817911, LOC104817927, LOC104817966, LOC104817981, LOC104817982, LOC104818040, LOC104818046, LOC104818114, LOC104818262, LOC104818298, LOC104818340, LOC104818433, LOC104818593, LOC104818594, LOC104818622, LOC104818683, LOC104818715, LOC104818798, LOC104818949, LOC104819031, LOC104819098, LOC104819157, LOC104819179,
LOC104819343, LOC104819441, LOC104819513, LOC104819518, LOC104819519, LOC104819535, LOC104819579, LOC104819751, LOC104819752, LOC104819822, LOC104819863, LOC104819916, LOC104819923, LOC104819972, LOC104820097, LOC104820267, LOC104820275, LOC104820298, LOC104820299, LOC104820340, LOC104820531, LOC104820785, LOC104820871, LOC104820895, LOC104820952,
LOC104820993, LOC104821086, LOC104821305, LOC104821545, LOC104821595, LOC104821790, LOC104821792, LOC104821932, LOC104821968, LOC104822079, LOC104822178, LOC104822251, LOC104822288, LOC104822326, LOC104822330, LOC104822466, LOC104822570, LOC104822579, LOC104822612, LOC104822656, LOC104822728, LOC104822809, LOC104822947, LOC104822970, LOC104822999,
LOC104823040, LOC104823046, LOC104823150, LOC104823272, LOC104823324, LOC104823332, LOC104823362, LOC104823397, LOC104823404, LOC104823486, LOC104823655, LOC104823686, LOC104823815, LOC104823894, LOC104823993, LOC104824046, LOC104824058, LOC104824060, LOC104824122, LOC104824187, LOC104824189, LOC104824266, LOC104824267, LOC104824302, LOC104824303,
LOC104824384, LOC104824402, LOC104824450, LOC104824461, LOC104824465, LOC104824525, LOC104824761, LOC104824873, LOC104824887, LOC104825001, LOC104825007, LOC104825056, LOC104825219, LOC104825325, LOC104825331, LOC104825334, LOC104825471, LOC104825546, LOC104825610, LOC104825611, LOC104825645, LOC104825809, LOC104825860, LOC104825910, LOC104825920,
LOC104825988, LOC104826033, LOC104826101, LOC104826168, LOC104826176, LOC104826180, LOC104826212, LOC104826262, LOC104826293, LOC104826294, LOC104826302, LOC104826334, LOC104826362, LOC104826484, LOC104826493, LOC104826515, LOC104826634, LOC104826645, LOC104826717, LOC104826920, LOC104827026, LOC104827056, LOC104827131, LOC104827173, LOC104827228,
LOC104827254, LOC104827316, LOC104827492, LOC104827524, LOC104827583, LOC104827621, LOC104827641, LOC104827642, LOC104827695, LOC104827750, TRNAE-CUC, TRNAE-UUC, TRNAG-UCC, TRNAK-CUU, TRNAL-AAG, TRNAL-CAG, TRNAP-UGG, TRNAV-AAC

Regulon: LOC104808617 targets
Product: transcription factor bHLH104
